# Photosynthesis > calvin cycle > phosphoribulokinase

Organism: Chlamydomonas reinhardtii
Source: MapMan bin assignment (PLAZA 5.0)

Genes assigned to this bin (1):
- CHLRE_12g554800v5 (uncharacterized protein)

Identifier: 1.2.11
Parent bin: Photosynthesis > calvin cycle
